Organism: Tulasnella calospora MUT 4182. Proteins placed by automatic annotation (unreviewed entries).

Other members. Genes: M407DRAFT_83276 (A0A0C3PVQ6)

Pathway: S-adenosylmethioninamine biosynthesis (amine and polyamine biosynthesis) in Tulasnella calospora MUT 4182.
